Pathway: Two-component system - Streptomyces changanensis
KEGG pathway schg02020
Organism: Streptomyces changanensis (Prokaryotes > Bacteria > Actinomycetota > Streptomyces)
The steps and any description are KEGG's general ones. This genome's genes are matched to them by orthology.
Class: Environmental Information Processing > Signal transduction

Interactions and regulation (reference wiring, genes placed by orthology)
- Key: -> activation, -| inhibition, => induced expression, =| repressed expression, --- binding, -+- dissociation, ..> indirect effect, -/- lost interaction, ... state change.
- Orthophosphate is linked to NRO40_13605 [senX3] (relation type not given)
- NRO40_13605 [senX3] -> NRO40_13600 [regX3] (phosphorylation)
- NRO40_13600 [regX3] => pstS; NRO40_13605 [senX3]
- Potassium cation -> NRO40_22730 [kdpD]
- NRO40_22730 [kdpD] -> NRO40_22735 [kdpE] (phosphorylation)
- NRO40_09885 [desK]/NRO40_14215 [desK] -> NRO40_09880 [desR]/NRO40_14220 [desR] (phosphorylation)
- NRO40_13810 [mprB] -> NRO40_13805 [mprA] (phosphorylation)
- NRO40_13805 [mprA] => NRO40_13800 [pepD]/NRO40_15325 [pepD]/NRO40_19640 [pepD]
- mtrB/NRO40_18800 [mtrB] -> mtrA (phosphorylation)
- mtrA => dnaA
- NRO40_21690 [glnD] -> NRO40_21685 [glnB]

Genes
- NRO40_06955: alkaline phosphatase D family protein [K01113; EC 3.1.3.1]
- NRO40_07900: alkaline phosphatase D family protein [K01113; EC 3.1.3.1]
- NRO40_20220: alkaline phosphatase D family protein [K01113; EC 3.1.3.1]
- NRO40_13605: ATP-binding protein [K07768; EC 2.7.13.3]
- NRO40_13600: response regulator transcription factor [K07776]
- pstS (NRO40_13845): phosphate ABC transporter substrate-binding protein PstS [K02040]
- whiG (NRO40_21780): RNA polymerase sigma factor WhiG [K02405]
- NRO40_22730: sensor histidine kinase KdpD [K07646; EC 2.7.13.3]
- NRO40_22735: response regulator [K07667]
- NRO40_05440: tripartite tricarboxylate transporter permease [K07793]
- NRO40_05445: tripartite tricarboxylate transporter TctB family protein [K07794]
- NRO40_05450: tripartite tricarboxylate transporter substrate binding protein [K07795]
- NRO40_06385: COX15/CtaA family protein [K02259; EC 1.17.99.9]
- NRO40_13810: HAMP domain-containing histidine kinase [K07653; EC 2.7.13.3]
- NRO40_13805: response regulator transcription factor [K07669]
- NRO40_13800: trypsin-like peptidase domain-containing protein [K08372; EC 3.4.21.-]
- NRO40_15325: trypsin-like peptidase domain-containing protein [K08372; EC 3.4.21.-]
- NRO40_19640: trypsin-like peptidase domain-containing protein [K08372; EC 3.4.21.-]
- mtrB (NRO40_11275): MtrAB system histidine kinase MtrB [K07654; EC 2.7.13.3]
- NRO40_18800: HAMP domain-containing histidine kinase [K07654; EC 2.7.13.3]
- mtrA (NRO40_11280): two-component system response regulator MtrA [K07670]
- dnaA (NRO40_14835): chromosomal replication initiator protein DnaA [K02313]
- NRO40_03820: M15 family metallopeptidase [K08641; EC 3.4.13.22]
- NRO40_07775: endonuclease/exonuclease/phosphatase family protein [K18353]
- NRO40_24740: CoA ester lyase [K01644; EC 4.1.3.34]
- NRO40_11020: NAD-dependent malic enzyme [K00027; EC 1.1.1.38]
- NRO40_20210: NADP-dependent malic enzyme [K00027; EC 1.1.1.38]
- NRO40_09885: histidine kinase [K07778; EC 2.7.13.3]
- NRO40_14215: histidine kinase [K07778; EC 2.7.13.3]
- NRO40_09880: response regulator transcription factor [K07693]
- NRO40_14220: response regulator transcription factor [K07693]
- cpaB (NRO40_19165): Flp pilus assembly protein CpaB [K02279]
- NRO40_19170: AAA family ATPase [K02282]
- NRO40_16345: TadA family conjugal transfer-associated ATPase [K02283; EC 7.4.2.8]
- NRO40_19190: CpaF family protein [K02283; EC 7.4.2.8]
- NRO40_16350: type II secretion system F family protein [K12510]
- NRO40_19195: type II secretion system F family protein [K12510]
- NRO40_19200: type II secretion system F family protein [K12511]
- NRO40_21690: [protein-PII] uridylyltransferase [K00990; EC 2.7.7.59]
- NRO40_21685: P-II family nitrogen regulator [K04751]
- NRO40_04845: glutamine synthetase family protein [K01915; EC 6.3.1.2]
- glnA (NRO40_07600): type I glutamate--ammonia ligase [K01915; EC 6.3.1.2]
- NRO40_07635: glutamine synthetase beta-grasp domain-containing protein [K01915; EC 6.3.1.2]
- NRO40_07750: glutamine synthetase family protein [K01915; EC 6.3.1.2]
- NRO40_11795: acetyl-CoA C-acetyltransferase [K00626; EC 2.3.1.9]
- NRO40_20800: acetyl-CoA C-acetyltransferase [K00626; EC 2.3.1.9]
- NRO40_25245: acetyl-CoA C-acetyltransferase [K00626; EC 2.3.1.9]
- NRO40_20940: cation:dicarboxylase symporter family transporter [K11103]
- NRO40_16270: Crp/Fnr family transcriptional regulator [K10914]
- NRO40_23185: Crp/Fnr family transcriptional regulator [K10914]
- NRO40_24075: glutaminase [K01425; EC 3.5.1.2]
- NRO40_15165: cytochrome ubiquinol oxidase subunit I [K00425; EC 7.1.1.7]
- NRO40_22335: cytochrome ubiquinol oxidase subunit I [K00425; EC 7.1.1.7]
- cydB (NRO40_15170): cytochrome d ubiquinol oxidase subunit II [K00426; EC 7.1.1.7]
- NRO40_22330: cytochrome d ubiquinol oxidase subunit II [K00426; EC 7.1.1.7]
- NRO40_20640: protein-tyrosine-phosphatase [K25307; EC 3.1.3.48]
- wecB (NRO40_09370): UDP-N-acetylglucosamine 2-epimerase (non-hydrolyzing) [K01791; EC 5.1.3.14]
- NRO40_01190: pectinesterase family protein [K01051; EC 3.1.1.11]
- NRO40_06205: pectinesterase family protein [K01051; EC 3.1.1.11]
- NRO40_00060: glycoside hydrolase family 9 protein [K01179; EC 3.2.1.4]
- NRO40_02095: cellulase family glycosylhydrolase [K01179; EC 3.2.1.4]
- NRO40_03110: glycoside hydrolase family 6 protein [K01179; EC 3.2.1.4]
- NRO40_10380: cellulose binding domain-containing protein [K01179; EC 3.2.1.4]
- NRO40_10625: glycoside hydrolase family 6 protein [K01179; EC 3.2.1.4]
- NRO40_20850: glycoside hydrolase family 6 protein [K01179; EC 3.2.1.4]
- NRO40_27050: glycoside hydrolase family 5 protein [K01179; EC 3.2.1.4]
- NRO40_27670: glycoside hydrolase family 5 protein [K01179; EC 3.2.1.4]
- NRO40_29050: glycoside hydrolase family 6 protein [K01179; EC 3.2.1.4]
- NRO40_10385: glycoside hydrolase family 6 protein [K19668; EC 3.2.1.91]
